Organism: Eucalyptus grandis
Source: MapMan bin assignment (PLAZA 5.0)

Genes assigned to this bin (2):
- LOC104433817 (DNA topoisomerase 6 subunit B)
- LOC104433818 (DNA topoisomerase 6 subunit B)

MapMan bin: Cell cycle organisation > DNA replication > endoreduplication > somatic DNA topoisomerase VI complex > subunit TOP6B
Identifier: 13.2.6.1.2
Parent bin: Cell cycle organisation > DNA replication > endoreduplication > somatic DNA topoisomerase VI complex
